Metabolic network seed_Opt85962_1 of Helicobacter pylori (strain ATCC 700392 / 26695) (Campylobacter pylori): one group of reactions.

- porphobilinogen:(4-[2-carboxyethyl]-3-[carboxymethyl]pyrrol-2-yl)methyltransferase (hydrolysing) (rxn00060): 4 porphobilinogen + H2O => hydroxymethylbilane + 4 NH4(+) [cytoplasm]. Genes: peg.233
- Phosphoenolpyruvate:3-phosphoshikimate 5-O-(1-carboxyvinyl)-transferase (rxn02476): 3-phosphoshikimate + phosphoenolpyruvate <=> 5-O-(1-carboxyvinyl)-3-phosphoshikimate + phosphate [cytoplasm]. Genes: peg.397
- R05611 (rxn12008): all-trans-heptaprenyl diphosphate + isopentenyl diphosphate => diphosphate + all-trans-octaprenyl diphosphate [cytoplasm]. Genes: peg.918
- 2-amino-4-hydroxy-6-hydroxymethyl-7,8-dihydropteridine:4-aminobenzoate 2-amino-4-hydroxydihydropteridine-6-methenyltransferase (rxn02200): 4-aminobenzoate + 6-hydroxymethyl-7,8-dihydropterin <=> 7,8-dihydropteroate + H2O [cytoplasm]. Genes: peg.1220
- geranylgeranyl-diphosphate:isopentenyl-diphosphate transtransferase (rxn05287): (2E,6E,10E)-geranylgeranyl diphosphate + isopentenyl diphosphate => diphosphate + (2E,6E,10E,14E)-geranylfarnesyl diphosphate [cytoplasm]. Genes: peg.918
- R05612 (rxn03891): all-trans-hexaprenyl diphosphate + isopentenyl diphosphate => diphosphate + all-trans-heptaprenyl diphosphate [cytoplasm]. Genes: peg.918
- R05613 (rxn03892): (2E,6E,10E,14E)-geranylfarnesyl diphosphate + isopentenyl diphosphate => diphosphate + all-trans-hexaprenyl diphosphate [cytoplasm]. Genes: peg.918
- 2-amino-4-hydroxy-6-hydroxymethyl-7,8-dihydropteridine-diphosphate:4-aminobenzoate 2-amino-4-hydroxydihydropteridine-6-methenyltransferase (rxn02201): 4-aminobenzoate + (7,8-dihydropterin-6-yl)methyl diphosphate => diphosphate + 7,8-dihydropteroate [cytoplasm]. Genes: peg.1220
- 2-methyl-4-amino-5-hydroxymethylpyrimidine-diphosphate:4-methyl-5-(2-phosphoethyl)-thiazole 2-methyl-4-aminopyridine-5-methenyltransferase (rxn02305): 4-amino-2-methyl-5-(diphosphooxymethyl)pyrimidine + H(+) + 4-methyl-5-(2-phosphooxyethyl)-thiazole <=> diphosphate + thiamine phosphate [cytoplasm]. Genes: peg.834
- S-adenosylmethioninamine:putrescine 3-aminopropyltransferase (rxn01406): S-methyl-5'-thioadenosine + spermidine + H(+) <=> S-adenosyl 3-(methylsulfanyl)propylamine + putrescine [cytoplasm]. Genes: peg.823
- (2E,6E)-farnesyl-diphosphate:isopentenyl-diphosphate cistransferase (adding 8 isopentenyl units) (rxn04308): (2Z,6E,10E)-geranylgeranyl diphosphate + 7 isopentenyl diphosphate => 7 diphosphate + di-trans,octa-cis-undecaprenyl diphosphate [cytoplasm]. Genes: peg.1209
- all-trans-octaprenyl-diphosphate:4-hydroxybenzoate 3-octaprenyltransferase (rxn03893): all-trans-octaprenyl diphosphate + 4-hydroxybenzoate => diphosphate + 4-hydroxy-3-(all-trans-octaprenyl)benzoate [cytoplasm]. Genes: peg.1348
- glycerone phosphate:iminosuccinate alkyltransferase (cyclizing) (rxn02988): Iminoaspartate + dihydroxyacetone phosphate => H(+) + quinolinate + phosphate + 2 H2O [cytoplasm]. Genes: peg.1344
- Phosphoenolpyruvate:UDP-N-acetyl-D-glucosamine 1-carboxyvinyl-transferase (rxn00461): UDP-N-acetyl-alpha-D-glucosamine + phosphoenolpyruvate <=> UDP-N-acetyl-3-O-(1-carboxyvinyl)-alpha-D-glucosamine + phosphate [cytoplasm]. Genes: peg.640
- phosphoenolpyruvate:D-arabinose-5-phosphate C-(1-carboxyvinyl)transferase (phosphate-hydrolysing, 2-carboxy-2-oxoethyl-forming) (rxn02331): D-arabinose 5-phosphate + phosphoenolpyruvate + H2O => 3-deoxy-alpha-D-manno-2-octulosonate-8-phosphate + phosphate [cytoplasm]. Genes: peg.3
- trans,trans-Farnesyl-diphosphate:isopentenyl-diphosphate farnesyltranstransferase (rxn01486): (2E,6E)-farnesyl diphosphate + isopentenyl diphosphate => diphosphate + (2E,6E,10E)-geranylgeranyl diphosphate [cytoplasm]. Genes: peg.918
- ATP:L-methionine S-adenosyltransferase (rxn00126): ATP + L-methionine + H2O => diphosphate + S-adenosyl-L-methionine + phosphate [cytoplasm]. Genes: peg.194
- 5-amino-6-(D-ribitylamino)uracil butanedionetransferase (rxn03080): 6,7-dimethyl-8-(1-D-ribityl)lumazine + H(+) + phosphate + 2 H2O <=> 1-deoxy-L-glycero-tetrulose 4-phosphate + 4--1-D-Ribitylamino-5-aminouracil [cytoplasm]. Genes: peg.2
- Geranyl-diphosphate:isopentenyl-diphosphate geranyltrans-transferase (rxn01466): (2E)-geranyl diphosphate + isopentenyl diphosphate => diphosphate + (2E,6E)-farnesyl diphosphate [cytoplasm]. Genes: peg.918
- Farnesyl diphosphate:Isopentenyl diphosphate farnesyl cistransferase (rxn03843): (2E,6E)-farnesyl diphosphate + isopentenyl diphosphate => (2Z,6E,10E)-geranylgeranyl diphosphate + diphosphate [cytoplasm]. Genes: peg.1209
- 6,7-Dimethyl-8-(1-D-ribityl)lumazine:6,7-dimethyl-8-(1-D-ribityl)lumazine 2,3-butanediyltransferase (rxn00048): 2 6,7-dimethyl-8-(1-D-ribityl)lumazine + H(+) => 4--1-D-Ribitylamino-5-aminouracil + riboflavin [cytoplasm]. Genes: peg.1560
- 1,4-dihydroxy-2-naphthoate octaprenyltransferase (rxn08333): all-trans-octaprenyl diphosphate + H(+) + 1,4-dihydroxy-2-naphthoate => diphosphate + CO2 + 2-demethylmenaquinol-8 [cytoplasm]
- Phosphoenolpyruvate:D-erythrose-4-phosphate C-(1-carboxyvinyl)transferase (phosphate hydrolysing, 2-carboxy-2-oxoethyl-forming) (rxn01332): D-erythrose 4-phosphate + phosphoenolpyruvate + H2O => 7-phospho-2-dehydro-3-deoxy-D-arabino-heptonate + phosphate [cytoplasm]. Genes: peg.287 or peg.132 or peg.664
- GPPSYN-RXN (rxn01213): dimethylallyl diphosphate + isopentenyl diphosphate => (2E)-geranyl diphosphate + diphosphate [cytoplasm]. Genes: peg.918

Group: Transferases: transferring alkyl or aryl groups, other than methyl groups (EC 2.5)
